RAPGEF3: predicted functional interactions
Reactome functional interaction network. Organism: Homo sapiens.

RAPGEF3 has a predicted functional interaction (classifier score) with MAP2K1 (0.88), RAP2A (0.95).